Organism: Quercus lobata
Source: MapMan bin assignment (PLAZA 5.0)

Genes assigned to this bin (1):
- HCF208 (chaperone (DUF2930))

MapMan bin: Photosynthesis > photophosphorylation > cytochrome b6/f complex > assembly > CCB cytochrome b6 maturation system (system IV) > assembly factor (CCB2)
Identifier: 1.1.2.9.1.2
Parent bin: Photosynthesis > photophosphorylation > cytochrome b6/f complex > assembly > CCB cytochrome b6 maturation system (system IV)
